Organism: Glycine max
Source: SoyCyc table of 20230103 (computationally predicted pathway/genome database)

Reactions in order:
1. 3-phospho-D-glycerate + ATP <=> 3-phospho-D-glyceroyl phosphate + ADP (EC 2.7.2.3)
   enzyme: phosphoglycerate kinase, encoded by Glyma.08G165400, Glyma.08G165500, Glyma.15G262100, Glyma.15G261900, Glyma.13G045400, Glyma.19G049732
2. H+ + 3-phospho-D-glyceroyl phosphate + NADH <=> D-glyceraldehyde 3-phosphate + phosphate + NAD+ (EC 1.2.1.12)
   enzyme: glyceraldehyde-3-phosphate dehydrogenase, encoded by Glyma.16G081400, Glyma.04G193500, Glyma.04G193400, Glyma.11G247600, Glyma.05G073100, Glyma.06G172600, Glyma.06G172551, Glyma.06G172700, Glyma.03G092700, Glyma.19G078300, Glyma.18G009700
3. glycerone phosphate + D-glyceraldehyde 3-phosphate <=> β-D-fructofuranose 1,6-bisphosphate (EC 4.1.2.13)
   enzyme: fructose-bisphosphate aldolase, encoded by Glyma.04G008300, Glyma.20G122500, Glyma.02G222400, Glyma.02G303000, Glyma.12G037400, Glyma.12G153001, Glyma.10G268500, Glyma.10G066700, Glyma.11G111100, Glyma.11G111400, Glyma.13G151800, Glyma.14G010900, Glyma.14G189400, Glyma.03G191500
4. β-D-fructofuranose 1,6-bisphosphate + H2O => β-D-fructofuranose 6-phosphate + phosphate (EC 3.1.3.11; location: periplasm (sensu Gram-negative Bacteria), cytosol)
   enzyme: fructose-1,6-bisphosphatase, encoded by Glyma.16G168000, Glyma.20G166400, Glyma.20G231200, Glyma.10G225400, Glyma.08G182300, Glyma.08G067500, Glyma.15G050101, Glyma.07G142700, Glyma.07G182300, Glyma.18G193600
5. β-D-fructofuranose 6-phosphate <=> α-D-glucose 6-phosphate (EC 5.3.1.9)
   enzyme: glucose-6-phosphate isomerase, encoded by Glyma.04G032600, Glyma.04G092400, Glyma.02G212600, Glyma.14G180501, Glyma.06G093000, Glyma.06G032451, Glyma.06G094300, Glyma.06G032500, Glyma.19G017200
6. D-glucopyranose 6-phosphate <=> α-D-glucopyranose 1-phosphate (EC 5.4.2.2)
   enzyme: phosphoglucomutase, encoded by Glyma.05G237000, Glyma.08G044100, Glyma.10G241000, Glyma.10G210700, Glyma.20G153600, Glyma.20G018000, Glyma.20G179900, Glyma.04G149750
7. α-D-glucopyranose 1-phosphate + UTP + H+ <=> UDP-α-D-glucose + diphosphate (EC 2.7.7.64, 2.7.7.9)
   enzyme: UTP—glucose-1-phosphate uridylyltransferase, encoded by Glyma.02G241100, Glyma.11G231700, Glyma.11G210989, Glyma.14G210700, Glyma.06G001900, Glyma.18G025500, Glyma.18G044400, Glyma.04G245100
   enzyme: UTP-monosaccharide-1-phosphate uridylyltransferase, encoded by Glyma.06G118100
8. UDP-α-D-glucose + β-D-fructofuranose 6-phosphate => sucrose 6F-phosphate + UDP + H+ (EC 2.4.1.14)
   enzyme: sucrose phosphate synthase, encoded by Glyma.04G110200, Glyma.17G109700, Glyma.08G308600, Glyma.13G161600, Glyma.14G029100, Glyma.06G323700, Glyma.18G108100
   follows step 4
9. sucrose 6F-phosphate + H2O => sucrose + phosphate (EC 3.1.3.24)
   enzyme: sucrose phosphate phosphatase, encoded by Glyma.20G070500, Glyma.10G086600

Genes (76): Glyma.08G165400, Glyma.08G165500, Glyma.15G262100, Glyma.15G261900, Glyma.13G045400, Glyma.19G049732, Glyma.16G081400, Glyma.04G193500, Glyma.04G193400, Glyma.11G247600, Glyma.05G073100, Glyma.06G172600, Glyma.06G172551, Glyma.06G172700, Glyma.03G092700, Glyma.19G078300, Glyma.18G009700, Glyma.04G008300, Glyma.20G122500, Glyma.02G222400, Glyma.02G303000, Glyma.12G037400, Glyma.12G153001, Glyma.10G268500, Glyma.10G066700, Glyma.11G111100, Glyma.11G111400, Glyma.13G151800, Glyma.14G010900, Glyma.14G189400, Glyma.03G191500, Glyma.16G168000, Glyma.20G166400, Glyma.20G231200, Glyma.10G225400, Glyma.08G182300, Glyma.08G067500, Glyma.15G050101, Glyma.07G142700, Glyma.07G182300, Glyma.18G193600, Glyma.04G032600, Glyma.04G092400, Glyma.02G212600, Glyma.14G180501, Glyma.06G093000, Glyma.06G032451, Glyma.06G094300, Glyma.06G032500, Glyma.19G017200, Glyma.05G237000, Glyma.08G044100, Glyma.10G241000, Glyma.10G210700, Glyma.20G153600, Glyma.20G018000, Glyma.20G179900, Glyma.04G149750, Glyma.02G241100, Glyma.11G231700, Glyma.11G210989, Glyma.14G210700, Glyma.06G001900, Glyma.18G025500, Glyma.18G044400, Glyma.06G118100, Glyma.04G245100, Glyma.04G110200, Glyma.17G109700, Glyma.08G308600, Glyma.13G161600, Glyma.14G029100, Glyma.06G323700, Glyma.18G108100, Glyma.20G070500, Glyma.10G086600

This is the pathway sucrose biosynthesis I (from photosynthesis)

Identifier: SUCSYN-PWY
Synonyms: sucrose biosynthesis I (from Calvin cycle intermediates); sucrose biosynthesis I
Pathway class: Sucrose Biosynthesis
Sub-pathways: UDP-α-D-glucose biosynthesis I
Linked pathways: glycerone phosphate -> Calvin-Benson-Bassham cycle; 3-phospho-D-glycerate -> Calvin-Benson-Bassham cycle
Expected taxonomic range: Cyanobacteriota; Viridiplantae
Evidence in the reference record: experimental
References: PMID 21253566, 15012202

Summary (from the reference record of this pathway):
Triose phosphate, the product of photosynthetic carbon fixation, is transported from the chloroplast into the cytoplasm. In the cytoplasm, it is transformed to hexose phosphate by enzymes of the gluconeogenesis pathway. These hexoses are used in sucrose biosynthesis in the cytoplasm. Sucrose is thus the principal product of carbon fixation during photosynthesis. It is the form in which most fixed organic carbon is translocated from photosynthetic tissue to non-photosynthetic organs. Sucrose provides substrates for storage glycosides such as starch and fructans. Storage glycosides including sucrose are mobilized and utilized during seed germination and plant growth. The last step of sucrose biosynthesis involves the enzymatic reaction of either sucrose-6-phosphate phosphorylase, or sucrose synthase. The latter one was speculated not to be the case in vivo. Under most physiological conditions, sucrose synthase is usually assigned a role in sucrose cleavage rather than its synthesis.
